One subsystem of Path2Models BMID000000142775, a genome-scale metabolic model of Phaeobacter gallaeciensis (strain ATCC 700781 / DSM 17395 / CIP 105210 / NBRC 16654 / BS107): 9 reactions and 5 genes.
The model assigns no subsystems; reactions are grouped by the KEGG pathway of their KEGG reaction, so a group may be only a fragment of its pathway. Arrows are two-way because the pipeline did not curate directions.

- H2O + dioxygen + pyridoxaminium(1+) <=> NH4(+) + hydrogen peroxide + pyridoxal in the intracellular. Pyridoxamine:oxygen oxidoreductase (deaminating) (EC 1.4.3.5), encoded by PGA1_c16800. KEGG R01710.
- H2O + pyridoxamine 5'-phosphate(1-) + dioxygen <=> NH4(+) + pyridoxal 5'-phosphate + hydrogen peroxide in the intracellular. Pyridoxamine-5'-phosphate:oxygen oxidoreductase (deaminating) (EC 1.4.3.5), encoded by PGA1_c16800. KEGG R00277.
- dioxygen + pyridoxine 5'-phosphate(2-) <=> pyridoxal 5'-phosphate + hydrogen peroxide in the intracellular. Pyridoxine 5-phosphate:oxygen oxidoreductase (EC 1.4.3.5), encoded by PGA1_c16800. KEGG R00278.
- dioxygen + pyridoxine <=> hydrogen peroxide + pyridoxal in the intracellular. Pyridoxine:oxygen oxidoreductase (deaminating) (EC 1.1.3.12, 1.4.3.5), encoded by PGA1_c16800. KEGG R01711.
- H(+) + pyridoxal + NADPH <=> pyridoxine + NADP(+) in the intracellular. Pyridoxine:NADP+ 4-oxidoreductase (EC 1.1.1.65), encoded by PGA1_c16800. KEGG R01708.
- 2 H(+) + NADH(2-) + (2S)-2-amino-3-oxo-4-(phosphonatooxy)butanoate <=> 4-(phosphonooxy)-L-threonine + NAD(+) in the intracellular. NAD-dependent threonine 4-phosphate dehydrogenase (EC 1.1.1.262), encoded by PGA1_c19850. KEGG R05681.
- H2O + 4-(phosphonooxy)-L-threonine <=> 4-hydroxy-L-threonine + phosphate in the intracellular. O-Phospho-4-hydroxy-L-threonine phospho-lyase (adding water) (EC 4.2.3.1), encoded by PGA1_c06310. KEGG R05086.
- 2-oxoglutarate + 4-(phosphonooxy)-L-threonine <=> (R)-3-hydroxy-2-oxo-4-(phosphonatoooxy)butanoate + L-glutamate in the intracellular. O-Phospho-4-hydroxy-L-threonine:2-oxoglutarate aminotransferase (EC 2.6.1.52), encoded by PGA1_c36150. KEGG R05085.
- H(+) + 2 H2O + pyridoxine 5'-phosphate(2-) + phosphate <=> 3-ammonio-2-oxopropyl phosphate(1-) + 1-deoxy-D-xylulose 5-phosphate(2-) in the intracellular. pyridoxine 5'-phosphate synthase (EC 2.6.99.2), encoded by PGA1_c01030. KEGG R05838.

Subsystem: Vitamin B6 metabolism